Organism: Xylanimonas oleitrophica. Proteins placed by automatic annotation (unreviewed entries).

Sub-pathway: 1,4-dihydroxy-2-naphthoate from chorismate
Step 2 of 7: 2-succinyl-5-enolpyruvyl-6-hydroxy-3-cyclohexene-1-carboxylic-acid synthase (EC 2.2.1.9). Genes: menD (DNL40_14545, A0A2W5WKU5)
  isochorismate + 2-oxoglutarate + H(+) = 5-enolpyruvoyl-6-hydroxy-2-succinyl-cyclohex-3-ene-1-carboxylate + CO2 [RHEA:25593]
Step 4 of 7: o-succinylbenzoate synthase (EC 4.2.1.113). Genes: menC (DNL40_14540, A0A2W5WKW0)
  (1R,6R)-6-hydroxy-2-succinyl-cyclohexa-2,4-diene-1-carboxylate = 2-succinylbenzoate + H2O [RHEA:10196]
Step 6 of 7: 1,4-dihydroxy-2-naphthoyl-CoA synthase (EC 4.1.3.36). Genes: menB (DNL40_14535, A0A2W5WJU3)
  2-succinylbenzoyl-CoA + H(+) = 1,4-dihydroxy-2-naphthoyl-CoA + H2O [RHEA:26562]

Pathway: 1,4-dihydroxy-2-naphthoate biosynthesis (quinol/quinone metabolism) in Xylanimonas oleitrophica.
